# Teichoic acid biosynthesis - Pedobacter riviphilus
KEGG pathway prk00552
Organism: Pedobacter riviphilus (Prokaryotes > Bacteria > Bacteroidota > Pedobacter)
The steps and any description are KEGG's general ones. This genome's genes are matched to them by orthology.
Class: Metabolism > Glycan biosynthesis and metabolism

[Reactions]
- di-trans,poly-cis-Undecaprenyl diphosphate => di-trans,poly-cis-Undecaprenyl phosphate. di-trans,poly-cis-Undecaprenyl diphosphate + H2O <=> di-trans,poly-cis-Undecaprenyl phosphate + Orthophosphate (R05627, EC 3.6.1.27). Catalysed by undecaprenyl-diphosphatase: H9N25_15690.
- UDP-N-acetyl-D-glucosamine + di-trans,poly-cis-Undecaprenyl phosphate => N-Acetyl-alpha-D-glucosaminyl-diphospho-ditrans,octacis-undecaprenol. UDP-N-acetyl-D-glucosamine + di-trans,poly-cis-Undecaprenyl phosphate <=> N-Acetyl-alpha-D-glucosaminyl-diphospho-ditrans,octacis-undecaprenol + UMP (R12859, EC 2.7.8.33). Catalysed by UDP-GlcNAc:undecaprenyl-phosphate/decaprenyl-phosphate GlcNAc-1-phosphate transferase: H9N25_02185.
